Organism: Bos taurus

Inferred computationally, by protein orthology, from the curated human pathway; names of forms and residue numbers follow that pathway's proteins.

Steps:

Reaction 1: NAB2 and CHD4 bind and repress EGR-mediated RRAD gene expression
Inputs: NAB2 + CHD4 + RRAD gene:EGR2
Outputs: RRAD gene:EGR2:NAB2:CHD4
Location: nucleoplasm
Where:
  RRAD gene:EGR2 = complex of Ghost homologue of RRAD gene, EGR2
  RRAD gene:EGR2:NAB2:CHD4 = complex of Ghost homologue of RRAD gene, EGR2, NAB2, CHD4
Evidence (PubMed): 10611312, 19926875, 8668170, 9418898, 15161978, 15102911, 11956230, 18456662, 18056528, 16574654

Members (3): CHD4, EGR2, NAB2

These steps make up the pathway: NGF-stimulated transcription
Reactome R-BTA-9031628

Parent pathway: Nuclear Events (kinase and transcription factor activation)

Evidence (PubMed): 2181374, 18558867, 25468936